Aromatic Acid Breakdown in Algoriphagus machipongonensis PR1
Subsystem of EMBL GEMs Algoriphagus machipongonensis PR1, a genome-scale metabolic model of Algoriphagus machipongonensis PR1. It holds 3 reactions and 2 genes.
The model file names no subsystems; reactions are grouped by the subsystem or pathway that their identifiers have in BiGG, VMH, KEGG or MetaCyc, so a group may be only a fragment of its pathway.

1. HPA permease (3HOXPACt2pp)
   H+ [periplasm] + 3 Hydroxyphenylacetic acid [periplasm] => H+ [cytosol] + 3 Hydroxyphenylacetic acid [cytosol]
   Genes: WP_008199079.1

2. HPA monooxygenase (3HPAOX), EC 1.14.14.9
   H+ + NADH + O2 + 3 Hydroxyphenylacetic acid => H2O + NAD+ + 3-4-Dihydroxyphenylacetate  (cytosol)

3. Phenylacetic acid transport via outer membrane porin (PACt1)
   Phenylacetic acid [extracellular space] <=> Phenylacetic acid [periplasm]
   Genes: WP_008198318.1

Genes: WP_008199079.1, WP_008198318.1